MapMan bin: Solute transport > carrier-mediated transport > DMT superfamily > NST-TPT group > nucleotide sugar transporter (UTR7)
Species: Malus domestica
Database: MapMan bin assignment (PLAZA 5.0)
Identifier: 24.2.1.1.8
Parent bin: Solute transport > carrier-mediated transport > DMT superfamily > NST-TPT group

Genes assigned to this bin (5):
- MD02G1027300
- MD08G1126100
- MD08G1154400
- MD15G1105900
- MD15G1125800
